AMP biosynthesis via de novo pathway in Phyllobacterium phragmitis

Class: Purine metabolism. Proteins placed by automatic annotation (unreviewed entries).

Sub-pathway: AMP from IMP
Step 1 of 2: adenylosuccinate synthase (EC 6.3.4.4). Genes: purA (C5748_09030, A0A2S9ITX2)
  IMP + L-aspartate + GTP = N(6)-(1,2-dicarboxyethyl)-AMP + GDP + phosphate + 2 H(+) [RHEA:15753]
Step 2 of 2: adenylosuccinate lyase (EC 4.3.2.2). Genes: C5748_23545 (A0A2S9IKN9)
  (2S)-2-[5-amino-1-(5-phospho-beta-D-ribosyl)imidazole-4-carboxamido]succinate = 5-amino-1-(5-phospho-beta-D-ribosyl)imidazole-4-carboxamide + fumarate [RHEA:23920]
  N(6)-(1,2-dicarboxyethyl)-AMP = fumarate + AMP [RHEA:16853]
